One subsystem of KBase model GCF_000499765.1, a genome-scale metabolic model of Methanobacterium sp. MB1: 7 reactions and 4 genes.
The model file names no subsystems; reactions are grouped by the subsystem or pathway that their identifiers have in BiGG, VMH, KEGG or MetaCyc, so a group may be only a fragment of its pathway.

reaction | equation | compartment | EC | gene rule | PMID
Cob(1)alamin transport via ABC system | H2O [cytosol] + ATP [cytosol] + Cbl [extracellular space] => ADP [cytosol] + Phosphate [cytosol] + H+ [cytosol] + Cbl [cytosol] | several | 3.6.3.33 | MBMB1_RS00660 | -
ATP phosphohydrolase (taurine-importing) | H2O [cytosol] + ATP [cytosol] + Taurine [extracellular space] => ADP [cytosol] + Phosphate [cytosol] + H+ [cytosol] + Taurine [cytosol] | several | 3.6.3.36, 3.A.1.17.- | MBMB1_RS05570 | -
spermidine transport via ABC system | H2O [cytosol] + ATP [cytosol] + Spermidine [extracellular space] => ADP [cytosol] + Phosphate [cytosol] + H+ [cytosol] + Spermidine [cytosol] | several | 3.6.3.31 | MBMB1_RS00565 | -
putrescine transport via ABC system | H2O [cytosol] + ATP [cytosol] + Putrescine [extracellular space] => ADP [cytosol] + Phosphate [cytosol] + H+ [cytosol] + Putrescine [cytosol] | several | 3.6.3.31 | MBMB1_RS00565 | -
formate transport in via proton symport | Formate [extracellular space] + H+ [extracellular space] <=> Formate [cytosol] + H+ [cytosol] | several | - | MBMB1_RS00500 | -
D-glucose transport via PEP:Pyr PTS | D-Glucose [extracellular space] + Phosphoenolpyruvate [cytosol] => Pyruvate [cytosol] + D-glucose-6-phosphate [cytosol] | several | - | - | -
manganese transport in via proton symport | Mn2+ [extracellular space] + H+ [extracellular space] => Mn2+ [cytosol] + H+ [cytosol] | several | 2.A.55.-.- | - | -

Genes: MBMB1_RS00660, MBMB1_RS05570, MBMB1_RS00565, MBMB1_RS00500

Subsystem: Transport, Inner Membrane